DTTP biosynthesis in Azomonas agilis

Class: Pyrimidine metabolism. Proteins placed by automatic annotation (unreviewed entries).

Member: thymidylate synthase (EC 2.1.1.45). Genes: thyA (LX59_02798, A0A562HZE4)
  dUMP + (6R)-5,10-methylene-5,6,7,8-tetrahydrofolate = 7,8-dihydrofolate + dTMP [RHEA:12104]
